Organism: Scardovia inopinata F0304. Proteins placed by automatic annotation (unreviewed entries).

Member: glucose-1-phosphate adenylyltransferase (EC 2.7.7.27). Genes: glgC (HMPREF9020_00709, W5IJN5)
  alpha-D-glucose 1-phosphate + ATP + H(+) = ADP-alpha-D-glucose + diphosphate [RHEA:12120]
Other members. Genes: glgB (HMPREF9020_00618, W5IJF7)

Pathway: glycogen biosynthesis (glycan biosynthesis) in Scardovia inopinata F0304.
